# Carbohydrate metabolism > nucleotide sugar biosynthesis

Organism: Setaria viridis
Source: MapMan bin assignment (PLAZA 5.0)

Carbohydrate metabolism > nucleotide sugar biosynthesis > GDP-D-mannose biosynthesis (4):
- LOC117839416 (probable mannose-1-phosphate guanylyltransferase 1)
- LOC117839744 (uncharacterized LOC117839744)
- LOC117846813 (nudix hydrolase 9)
- LOC117858294 (probable mannose-1-phosphate guanylyltransferase 3)

Carbohydrate metabolism > nucleotide sugar biosynthesis > GDP-L-fucose biosynthesis (4):
LOC117840567, LOC117851289, LOC117851359, LOC117853727

Carbohydrate metabolism > nucleotide sugar biosynthesis > UDP-D-glucuronic acid biosynthesis (11):
LOC117854081, Sevir.7G323500, LOC117838247, LOC117866293, LOC117838988, LOC117850317, LOC117842105, LOC117840065, LOC117861008, LOC117854042, LOC117864049

Carbohydrate metabolism > nucleotide sugar biosynthesis > UDP-D-galacturonic acid biosynthesis (6):
- LOC117842050 (UDP-glucuronate 4-epimerase 6)
- LOC117841045 (UDP-glucuronate 4-epimerase 1)
- LOC117865710 (galacturonokinase)
- LOC117859696 (UDP-glucuronate 4-epimerase 6)
- LOC117853059 (UDP-glucuronate 4-epimerase 1)
- LOC117840419 (UDP-glucuronate 4-epimerase 2)

Carbohydrate metabolism > nucleotide sugar biosynthesis > UDP-D-xylose biosynthesis (8):
- LOC117847591 (UDP-glucuronic acid decarboxylase 2)
- LOC117857715 (UDP-D-apiose/UDP-D-xylose synthase)
- LOC117858347 (UDP-glucuronic acid decarboxylase 1)
- LOC117837877 (UDP-glucuronic acid decarboxylase 1)
- LOC117840077 (UDP-glucuronic acid decarboxylase 2)
- LOC117857110 (UDP-glucuronic acid decarboxylase 2)
- LOC117835856 (UDP-glucuronic acid decarboxylase 6)
- LOC117843493 (UDP-glucuronic acid decarboxylase 2)

Carbohydrate metabolism > nucleotide sugar biosynthesis > nucleotide rhamnose biosynthesis (5):
- LOC117835855 (trifunctional UDP-glucose 4,6-dehydratase/UDP-4-keto-6-deoxy-D-glucose 3,5-epimerase/UDP-4-keto-L-rhamnose-reductase RHM1)
- LOC117847132 (trifunctional UDP-glucose 4,6-dehydratase/UDP-4-keto-6-deoxy-D-glucose 3,5-epimerase/UDP-4-keto-L-rhamnose-reductase RHM1)
- LOC117838405 (trifunctional UDP-glucose 4,6-dehydratase/UDP-4-keto-6-deoxy-D-glucose 3,5-epimerase/UDP-4-keto-L-rhamnose-reductase RHM1)
- LOC117848468 (trifunctional UDP-glucose 4,6-dehydratase/UDP-4-keto-6-deoxy-D-glucose 3,5-epimerase/UDP-4-keto-L-rhamnose-reductase RHM1)
- LOC117866881 (bifunctional dTDP-4-dehydrorhamnose 3,5-epimerase/dTDP-4-dehydrorhamnose reductase)

Carbohydrate metabolism > nucleotide sugar biosynthesis > UDP-L-arabinose biosynthesis (8):
- LOC117853033 (L-arabinokinase)
- LOC117864519 (probable UDP-arabinose 4-epimerase 2)
- LOC117838263 (probable UDP-arabinose 4-epimerase 3)
- LOC117867061 (L-arabinokinase)
- LOC117842288 (UDP-arabinopyranose mutase 3)
- LOC117843713 (probable UDP-arabinose 4-epimerase 1)
- LOC117839023 (probable UDP-arabinopyranose mutase 1)
- LOC117848685 (probable inactive UDP-arabinopyranose mutase 2)

Carbohydrate metabolism > nucleotide sugar biosynthesis > UDP-D-glucose 4-epimerase (4):
- LOC117845954 (bifunctional UDP-glucose 4-epimerase and UDP-xylose 4-epimerase 1)
- LOC117846193 (UDP-glucose 4-epimerase 4)
- LOC117849483 (UDP-glucose 4-epimerase 1)
- LOC117860485 (UDP-glucose 4-epimerase 4)

Carbohydrate metabolism > nucleotide sugar biosynthesis > UDP-N-acetylglucosamine biosynthesis (9):
- LOC117861412 (UDP-N-acetylglucosamine diphosphorylase 1)
- LOC117843050 (glucosamine 6-phosphate N-acetyltransferase 1)
- LOC117860964 (uncharacterized LOC117860964)
- LOC117845045 (uncharacterized LOC117845045)
- LOC117833299 (glutamine--fructose-6-phosphate aminotransferase [isomerizing] 1)
- LOC117835796 (probable glucosamine 6-phosphate N-acetyltransferase 2)
- LOC117865463 (UDP-N-acetylglucosamine diphosphorylase 1)
- LOC117856842 (phosphoacetylglucosamine mutase)
- LOC117863454 (glutamine--fructose-6-phosphate aminotransferase [isomerizing] 1)

Identifier: 3.13
Parent bin: Carbohydrate metabolism
Child terms with annotated genes: Carbohydrate metabolism > nucleotide sugar biosynthesis > GDP-D-mannose biosynthesis (4); Carbohydrate metabolism > nucleotide sugar biosynthesis > GDP-L-fucose biosynthesis (4); Carbohydrate metabolism > nucleotide sugar biosynthesis > UDP-D-glucuronic acid biosynthesis (11); Carbohydrate metabolism > nucleotide sugar biosynthesis > UDP-D-galacturonic acid biosynthesis (6); Carbohydrate metabolism > nucleotide sugar biosynthesis > UDP-D-xylose biosynthesis (8); Carbohydrate metabolism > nucleotide sugar biosynthesis > nucleotide rhamnose biosynthesis (5); Carbohydrate metabolism > nucleotide sugar biosynthesis > UDP-L-arabinose biosynthesis (8); Carbohydrate metabolism > nucleotide sugar biosynthesis > UDP-D-glucose 4-epimerase (4); Carbohydrate metabolism > nucleotide sugar biosynthesis > UDP-N-acetylglucosamine biosynthesis (9)
